A KEGG organism pathway
Organism: Pseudocoprococcus catus (Prokaryotes > Bacteria > Clostridia > Pseudocoprococcus)
Genes are placed on KEGG's reference pathway by orthology. The organism may not use every step.

## Interactions and regulation (reference wiring, genes placed by orthology)
- Key: -> activation, -| inhibition, => induced expression, =| repressed expression, --- binding, -+- dissociation, ..> indirect effect, -/- lost interaction, ... state change.
- beta-Lactam antibiotics -| CC1_00870 [mrcA]
- beta-Lactam antibiotics -> CC1_28210 [oppA] group (CC1_28210 [oppA], CC1_28180 [oppC], CC1_28190 [oppD], CC1_27510 [oppF], CC1_28200 [oppF]) (indirect effect)
- CC1_28210 [oppA] group -> CC1_10950 [nagZ] (indirect effect)

## Genes
- CC1_10950: Beta-glucosidase-related glycosidases [K01207; EC 3.2.1.52]
- CC1_28210: ABC-type oligopeptide transport system, periplasmic component [K15580]
- CC1_28180: ABC-type dipeptide/oligopeptide/nickel transport systems, permease components [K15582]
- CC1_28190: ABC-type dipeptide/oligopeptide/nickel transport system, ATPase component [K15583]
- CC1_27510: oligopeptide/dipeptide ABC transporter, ATP-binding protein, C-terminal domain [K10823]
- CC1_28200: oligopeptide/dipeptide ABC transporter, ATP-binding protein, C-terminal domain [K10823]
- CC1_00870: penicillin-binding protein, 1A family [K05366; EC 2.4.99.28, 3.4.16.4]

The pathway described above: beta-Lactam resistance - Pseudocoprococcus catus
KEGG pathway cct01501
Class: Human Diseases > Drug resistance: antimicrobial
